EGF/EGFR signaling
Organism: Pan troglodytes. WikiPathways WP437.
This pathway was inferred from Homo sapiens pathway WP437.gpml (WP437_r141382) with a 98.0% conversion rate.
Classified as: epidermal growth factor/neuregulin signaling pathway

Epidermal growth factor receptor (EGFR) also known as ErbB1/HER1 is a member of the ErbB family of receptor tyrosine kinases 
which also includes ErbB2 (Neu, HER2), ErbB3 (HER3) and ErbB4 (HER4). Several ligands such as epidermal growth factor, transforming growth factor-alpha, epigen, 
amphiregulin, betacellulin, heparin-binding EGF and epiregulin are known to specifically bind to EGFR. Epidermal growth factor (EGF) is one of the high affinity 
ligands of EGFR. EGF/EGFR system induces growth, differentiation, migration, adhesion and cell survival through various inter-acting signaling pathways. The binding of 
EGF to the extracellular domain of EGFR induces the dimerization, activation of intrinsic kinase activity and subsequent autophosphorylation of EGFR at multiple residues 
in the cytoplasmic region such as Tyr 1092, Tyr 1172, Tyr 1197, Tyr 1110, Tyr 1016). Activated EGFR recruits various cytoplasmic proteins which transduce and regulate the 
EGFR function. The proteins recruited to active EGFR include many Src homology 2 (SH2) and phosphotyrosine binding (PTB) domain containing proteins which binds to the 
tyrosine phosphorylated residues in EGFR, enzymes which act on EGFR and also various EGFR substrates. One of the adapter proteins, GRB2, binds to the phosphotyrosine 
residue at 1068 and recruits SOS to the membrane. SOS activates GDP/GTP exchange which recruits RAF to the membrane. RAF phosphorylates MEKs, which then activates the 
extracellular signal regulated kinase (ERK). ERK activates a number of transcriptional regulators to induce cell growth and proliferation. GRB2 or other adaptor proteins 
such as GABs recruits PI3Ks, another major mediator of EGFR signaling. PI3Ks convert Phosphatidylinositol-4,5-bisphosphate (PIP2) to Phosphatidylinositol-3,4,5-trisphosphate (PIP3). 
PIP3 binds to PH domain of AKT and recruits it to plasma membrane. PDK1 phosphorylates AKT which in turn regulate the activity of various proteins that mediate cell 
survival. EGFR also activate phospholipase C which hydrolyses PIP2 to generate Inositol trisphosphate (IP3) and 1,2-Diacylglycerol (DAG). IP3 induces the release of Ca2+ 
from endoplasmic reticulum to activate calcium regulated pathways. DAG activates protein kinase C pathway. One of the signaling modules regulated by PKC in EGFR pathway is 
the NFKB module. The protein SRC is a key player in the activation of various pathways such as RAS, PLC and also the STAT proteins in various cells. Other signaling modules 
activated by EGFR include the FAK, JNK, p38MAPK and ERK5 modules. EGFR induces the JNK pathway through the activation of G proteins such as RAC and CDC42 which recruits JNK 
kinases as well as regulate the actin polymerization.  EGFR also translocates from the plasma  membrane to other cellular compartments including nucleus where it directly 
regulate the expression of several genes in cooperation with other transcriptional regulators such as STATs, PCNA and E2F family of proteins. Being a growth, differentiation 
and cell survival factor; mutations and overexpression of EGFR and also the defective regulation of its signal transduction pathways has been established to be associated 
with oncogenesis. Thus, EGFR and its signaling components are promising targets for effective therapy for various cancers. There are several proteins which have been reported 
to regulate the EGFR signaling such as CBL, CSK, PKC and PTEN which promotes endocytosis or reduction in the EGFR activity or its signaling mediators. The major endocytic pathway 
of EGFR is established to be the clathrin coated pits which delivers them to endosomes. The endosomal pathway recycles the membraneous form of EGFR or form multivesicular bodies (MVB) 
and fuse with lysosomes for to the degradation pathway.


Please access this pathway at NetSlim database.

If you use this pathway, please cite the following paper:
Kandasamy, K., Mohan, S. S., Raju, R., Keerthikumar, S., Kumar, G. S. S., Venugopal, A. K., Telikicherla, D., Navarro, J. D., Mathivanan, S., Pecquet, C., Gollapudi, S. K., Tattikota, S. G., Mohan, S., Padhukasahasram, H., Subbannayya, Y., Goel, R., Jacob, H. K. C., Zhong, J., Sekhar, R., Nanjappa, V., Balakrishnan, L., Subbaiah, R., Ramachandra, Y. L., Rahiman, B. A., Prasad, T. S. K., Lin, J., Houtman, J. C. D., Desiderio, S., Renauld, J., Constantinescu, S. N., Ohara, O., Hirano, T., Kubo, M., Singh, S., Khatri, P., Draghici, S., Bader, G. D., Sander, C., Leonard, W. J. and Pandey, A. (2010). NetPath: A public resource of curated signal transduction pathways.  Genome Biology . 11:R3.

Proteins on this pathway have targeted assays available via the CPTAC Assay Portal

How the pathway is wired (the order is not curated; it follows the arrows of the diagram):
1. EGFR leads to ERBB2
2. EGFR leads to EGFR
3. EGFR leads to Internalization, degradation and recycling of EGFR
4. REPS2 leads to RALBP1
5. REPS2 leads to ASAP1
6. GRB10 leads to MAP4K1 {P}
7. PTK2 {P} leads to SRC
8. SRC leads to PLSCR1
9. PLSCR1 leads to (SHC1 {P}, GRB2 {P})
10. (SHC1 {P}, GRB2 {P}) leads to SOS1
11. SOS1 leads to (CRK, ABL1, CRKL)
12. SOS1 leads to KRAS {GTP}
13. (CRK, ABL1, CRKL) leads to EPS8
14. EPS8 leads to (CDC42 {GTP}, RAC1 {GTP}) (dashed line)
15. (CDC42 {GTP}, RAC1 {GTP}) leads to PAK1 {P} (dashed line)
16. PAK1 {P} leads to NCOA3 {P} (PAK1 phosphorylates NCOA3 and this phosphorylation is critical for its interaction with EGFR and FAK in HeLa and 293T cells.)
17. PAK1 {P} leads to STMN1 {P} (dashed line)
18. PAK1 {P} leads to (MAP3K1 {P}, MAP3K4 {P}) (dashed line)
19. NCOA3 {P} leads to SRC ([20159552])
20. (MAP3K1 {P}, MAP3K4 {P}) leads to MAPK8 {P} (dashed line)
21. KRAS {GTP} leads to BRAF {P}
22. BRAF {P} leads to RAF1
23. RAF1 leads to MAP2K1 (RAF1 phosphorylates MEK1 at Ser-218 ans Ser-222 upon stimulation of EGF receptor in NIH3T3 and HeLa cells respectively.; RAF1 interacts with MAP2K1 upon stimulation of EGFR with EGF in 293T cells.)
24. CBL {P} leads to EGFR (Ubiquitination of EGFR by CBLB in MDA-MB-468 breast cancer cells under EGF stimulation.)
25. CSK {P} leads to DOK2 {P}
26. CSK {P} inhibits SRC
27. DOK2 {P} leads to RASA1 {P}
28. SHC1 leads to PLSCR1 (PLSCR1 interacts with SHC1 upon stimulation of EGF receptor with EGF in A431 cells.)
29. SHC1 leads to TNK2 {P}
30. INPPL1 {P} leads to PIP2 (dashed line)
31. PIP2 leads to PIP3 (dashed line)
32. PIP3 leads to PIP2 (dashed line)
33. PTK6 {P} leads to PXDN
34. JAK2 leads to STAT1
35. JAK2 leads to STAT3 {P}
36. STAT1 leads to STAT3 {P} (STAT1 interacts with STAT3 upon stimulation of EGFR with EGF in HEK293 cells.)
37. STAT1 leads to STAT1 {P} (dashed line)
38. STAT3 {P} leads to PIAS3
39. STAT3 {P} leads to STAT3 {P} (dashed line)
40. PIAS3 leads to PIAS3 (dashed line)
41. STAT3 {P} -> MT-CO2 (COX2) (transcription/translation)
42. JAK1 leads to STAT1
43. JAK1 leads to STAT3 {P}
44. CBL leads to EGFR (Ubiquitination of EGFR by CBLB in MDA-MB-468 breast cancer cells under EGF stimulation.)
45. CBL leads to SH3KBP1
46. EGFR leads to SRC {P} (EGF stimulates the interaction between EGFR and SRC in COS and NIH 3T3 cells)
47. EGFR leads to EPS8 (Phosphorylation of EPS8 by EGFR under stimulation in NIH-3T3 cells.; EGF stimulates the interaction between EGFR and EPS8 in 3T3 cells.)
48. EGFR leads to PLSCR1 (PLSCR1 interacts with EGFR upon stimulation of EGF receptor with EGF in A431 cells.)
49. EGFR leads to TNK2 {P}
50. EGFR leads to ATXN2 (EGF stimulates the interacts of EGFR and ATXN2 in mouse brain.)
51. SRC {P} leads to CAV2
52. SRC {P} leads to PLSCR1 (SRC phosphorylates PLSCR1 at Tyr-69 and Tyr-74 upon EGF receptor stimulation in A431 cells.)
53. SH3KBP1 leads to ASAP1
54. SH3KBP1 leads to INPP5D
55. SH3KBP1 leads to SH3GL2
56. PLCG1 {P} leads to PTK2B {P} (dashed line)
57. PTK2B {P} leads to PXDN
58. DNM1 leads to SH3GL3
59. IP3 leads to Ca2+ (dashed line)
60. Ca2+ leads to CAMK2A (dashed line)
61. CAMK2A leads to EGFR
62. DAG leads to PRKCA {P} (dashed line)
63. PRKCA {P} leads to PEBP1
64. PEBP1 inhibits RAF1
65. MAPK14 {P} leads to PRKCD {P}
66. MAPK14 {P} leads to ELK1 {P} (dashed line)
67. PRKCD {P} leads to SP1
68. SP1 leads to SP1 {P} (dashed line)
69. SP1 {P} leads to JUN
70. JUN leads to FOS
71. (PRKCZ {P}, PRKCI {P}, PRKCA {P}, PRKCB {P}) leads to MTOR {P} (dashed line)
72. (PRKCZ {P}, PRKCI {P}, PRKCA {P}, PRKCB {P}) leads to NFKB pathway (dashed line)
73. MTOR {P} leads to RPS6KB1 {P}
74. MTOR {P} leads to EIF4EBP1 {P}
75. EGFR leads to STAT3 {P}
76. EGFR leads to E2F1
77. EGFR leads to PCNA
78. E2F1 -> MYBL2 RNA (transcription/translation)
79. STAT5A {P} -> AURKA RNA (transcription/translation)
80. NEDD8 leads to EGFR
81. EGFR leads to IQSEC1 + ERRFI1 {P}
82. EGFR leads to VAV2 {P}
83. EGFR leads to EPS15 {Ub, P} (EGFR phosphorylates EPS15 at Tyr-850 in COS7 and HeLa cells respectively.; EPS15 interacts with EGFR upon EGF stimulation in HER14 cells.)
84. EGFR leads to CAV2 (EGFR interacts CAV1)
85. EGFR leads to HGS {P, Ub} (12953068 15828871 11687594 15314609 19534553)
86. IQSEC1 leads to ARF6 {GTP}
87. ARF6 {GTP} leads to ASAP1
88. VAV2 {P} leads to RALBP1 (dashed line)
89. PTPN12 leads to JAK2
90. GRB2 {P} leads to REPS2
91. GRB2 {P} leads to SOS1
92. SOS1 leads to HRAS {GTP}
93. SOS1 leads to ABI1
94. ABI1 leads to EPS8
95. GRB2 {P} leads to PTPN11 (LOC104001066) {P}
96. PTPN11 (LOC104001066) {P} leads to EGFR (SHP2 dephosphorylates EGFR phosphorylated at Tyr 992)
97. PTPN11 (LOC104001066) {P} leads to GAB1 {P} (10788507, 8596638, 14665621)
98. PTPN11 (LOC104001066) {P} leads to PXDN
99. (SHC1 {P}, GRB2 {P}) leads to GAB1 {P}
100. (SHC1 {P}, GRB2 {P}) leads to PLCG1 {P}
101. (SHC1 {P}, GRB2 {P}) leads to PIK3R1
102. CBLC leads to PLCG1 {P}
103. CBLC leads to PIK3R1
104. NCK2 leads to DOK2 {P}
105. NCK2 leads to PAK1 {P} (20159588, 20159552)
106. SHC1 {P} leads to (CRK, ABL1, CRKL)
107. CAV1 leads to DNM1 + PLD1
108. STAM {P} leads to USP8
109. USP8 leads to EGFR
110. USP6NL leads to EPS8
111. USP6NL leads to RAB5A
112. RAB5A leads to RIN1 {P}
113. SRC leads to EGFR (SRC phosphorylates EGFR at Tyr869 and 1125 in NeoR and 5HR cells)
114. SRC leads to GAB2 {P}
115. SRC leads to PLCG1 {P}
116. SRC leads to SH2D2A (dashed line)
117. SRC leads to STAT5B {P} (dashed line)
118. GAB2 {P} leads to PIK3R1
119. SH2D2A leads to MAP3K2 {p}
120. MAP3K2 {p} leads to MAP2K5
121. MAP2K5 leads to MAPK7
122. MAPK7 leads to GJA1 (LOC736481)
123. MAPK7 leads to MAPK7 (dashed line)
124. MAPK7 leads to (MEF2D, MEF2A, MEF2C) (dashed line)
125. MAPK7 leads to ELK4
126. (VAV2 {P}, VAV3 {P}, VAV1 {P}) leads to (CDC42 {GTP}, RAC1 {GTP}) (dashed line)
127. CBLC leads to ATXN2
128. BCAR1 {P} leads to CRK
129. BCAR1 {P} leads to RAC1 {GTP} (dashed line)
130. PLD1 leads to DNM1
131. SOS2 leads to HRAS {GTP}
132. HRAS {GTP} leads to RALGDS
133. HRAS {GTP} leads to RALB {GTP} + RALA {GTP} (dashed line)
134. HRAS {GTP} leads to RAF1
135. HRAS {GTP} leads to (MAP3K1 {P}, MAP3K4 {P})
136. RALGDS leads to RAP1A {GTP}
137. RAP1A {GTP} leads to RALB {GTP} (dashed line)
138. RALB {GTP} leads to RALBP1
139. RALBP1 leads to (CDC42 {GTP}, RAC1 {GTP}) (dashed line)
140. ARHGEF1 leads to SH3KBP1
141. STXBP1 inhibits PLD2
142. PLCE1 leads to HRAS {GTP}
143. PLCE1 leads to RAP1A {GTP}
144. ITCH leads to SH3GL2
145. NEDD4 leads to TNK2 {P}
146. PLD1 leads to RALA {GTP}
147. NDUFA13 inhibits STAT3 {P}
148. PIK3C2B leads to PDPK1 (dashed line)
149. PDPK1 leads to AKT1 {P}
150. PDPK1 leads to (PRKCZ {P}, PRKCI {P}, PRKCA {P}, PRKCB {P}) (dashed line)
151. AKT1 {P} inhibits FOXO4 (this step inhibits FOXO1)
152. AKT1 {P} leads to MTOR {P}
153. STAT5A leads to STAT5B {P} (dashed line)
154. CDC42 {GTP} leads to ROCK1 (dashed line)
155. CDC42 {GTP} leads to (MAP3K1 {P}, MAP3K4 {P}) (dashed line)
156. ROCK1 leads to LIMK2 (dashed line)
157. LIMK2 leads to CFL1
158. CFL1 leads to Regulation of actin polymerization (dashed line)
159. RICTOR {P} leads to (PRKCZ {P}, PRKCI {P}, PRKCA {P}, PRKCB {P})
160. PRKCZ {P} leads to MAPK7 (PRKCI interacts with ERK5 upon EGF stimulation in HEK293 cells.)
161. MAP2K2 leads to MAPK1
162. MAP2K2 leads to MAP2K1 (dashed line)
163. MAPK1 leads to PTPN5
164. MAPK1 leads to RPS6KA5 {P}
165. PTPN5 leads to MAPK1
166. MAPK9 {P} leads to MAPK8 {P} (dashed line)
167. MAPK8 {P} leads to JUND (dashed line)
168. JUND leads to FOS (JUND interacts with FOS upon stimulation of EGFR with EGF in JEG3 cells.)
169. RPS6KA3 {P} leads to RPS6KA3 (dashed line)
170. RPS6KA3 leads to CREB1
171. RPS6KA3 leads to ATF1
172. MAPK4 leads to MAPK1 (dashed line)
173. MAPK4 leads to ELK1 {P}
174. MAPK4 leads to JUN
175. MAPK4 leads to JUND
176. MAPK9 {P} leads to JUN
177. MAP3K3 leads to MAP3K3
178. MAP3K3 leads to MAP2K5

Members (162): SHC1, STAT5A, RALA, NEDD4, ELK4, MAPK1, MAPK8, ARHGEF1, STMN1, STAT1, EPS15L1, SH3GL3, EGF, INPP5D, PTPN5, ATF1, GRB10, ERRFI1, NDUFA13, MAP3K1, PTK6, RPS6KA2, CSK, PCNA, KRAS, LIMK2, RASA1, ARF6, IQGAP1, EGFR, SP1, BRAF, DOK2, PTPRR, CRK, SH2D2A, MAPK9, NOS3, RPS6KA3, RIN1, CAV2, E2F1, VAV2, SOS2, PTPN12, MTOR, NCK2, MAP3K3, RALGDS, VAV3, CAMK2A, STAT3, MAPK4, SOS1, GAB2, RAP1A, TWIST1, JAK1, CDC42, NCOA3, ATXN2, RAB5A, RPS6KB1, MAPK14, ASAP1, SYNJ1, MAP2K1, RAF1, EPN1, MYBL2, NCK1, STAMBP, CAV1, STAM2, HGS, MAP2K2, CREB1, PLCG1, ERBB2, SPRY2, INPPL1, AURKA, EIF4EBP1, MAP4K1, RICTOR, USP6NL, RPS6KA5, PTK2B, PIK3R2, PLD2, EPS8, RAC1, ABI1, PLSCR1, PIK3R1, MEF2D, GAB1, PLCE1, PLD1, DNM1, JUN, PIAS3, SH3GL2, RPS6KA1, ROCK1, MAP3K4, PRKCD, AP2B1, AKT1, FOXO1, VAV1, PRKCZ, RALB, FOS, PRKCI, PRKCA, SRC, ITCH, ABL1, RALBP1, MAPK7, REPS2, JUND, GRB2, EPS15, USP8, AP2A1, HRAS, PDPK1, IQSEC1, PEBP1, SH3KBP1, TNK2, LOC104001066, AP2S1, PRKCB, COX2, FOXO4, FOSB, PTEN, NEDD8, STAM, LOC736481, CRKL, JAK2, MAP2K5, BCAR1, MAP3K2, ELK1, STAT5B, PIK3C2B, STXBP1, CBLB, CBL, CBLC, PAK1, CFL1, PTK2, AP2M1, MEF2A, PXDN, MEF2C

Diagram labels: EGF/EGFR signaling pathway; PIP2; Endosome/Multivesicular bodies/Lysozome; Label; LEGEND; LabelCa2+; Protein; mRNA; Enzyme complex; Protein - protein dissociation; Leads to through unknown mechanism; Negative regulation of gene expression; Auto catalysis; Demethylation; Palmitoylation; Proteolytic cleavage; Induced catalysis; Induced activation; Small molecule; Molecule; Translocation; Plasma membrane; Cytoplasm; ERK1/2, ERK5, p38MAPK, JNK and NFKB mediated gene expression; Mol. Association; Extracellular; Endosome; Direct. Phospho; Endoplasmic reticulum; Golgi apparatus; Direct. Ubiquit; Mitochondrion; Nucleus; Direct. Inhibit; Transcript regulat; Direct sumoylat; Direct dephospho; Direct deubiquit